Glycerophospholipid metabolism in Atopobium vaginae CMW7778A
Subsystem of AGORA2 Atopobium vaginae CMW7778A, a genome-scale metabolic model of Atopobium vaginae CMW7778A, version 2.01. It holds 75 reactions and 7 genes.

- 14-methyl-hexa-decanoyl-ACP + Coenzyme A <-> acyl carrier protein + fa12coa,Anteiso-C17:0 CoA Anteisoheptadecanoyl-CoA in the cytosol. 14-methyl-hexa-decanoyl-ACP[acyl-carrier-protein] transferase (EC 2.3.1.180), no gene assigned.
- 2-methylbutanoyl-CoA(4-) + acyl carrier protein <-> 2-methylbutanoyl-ACP,2-methylbutyryl-ACP + Coenzyme A in the cytosol. 2-methylbutanoyl-CoA[acyl-carrier-protein] transferase (EC 2.3.1.180), no gene assigned.
- 15-methyl-hexa-decanoyl-ACP + Coenzyme A <-> acyl carrier protein + fa11coa, Iso-C17:0 CoA Isoheptadecanoyl-CoA in the cytosol. 15-methyl-hexa-decanoyl-ACP[acyl-carrier-protein] transferase (EC 2.3.1.180), no gene assigned.
- acyl carrier protein + Isovaleryl-CoA <-> 3-methylbutanoyl-ACP,isovaleryl-ACP + Coenzyme A in the cytosol. 3-methylbutanoyl-CoA[acyl-carrier-protein] transferase (EC 2.3.1.180), no gene assigned.
- 1-isoheptadecanoyl-sn-glycerol 3-phosphate (15-methyl-hexadecanoyl, iso-C17) + fa11coa, Iso-C17:0 CoA Isoheptadecanoyl-CoA -> Coenzyme A + 1,2-diisoheptadecanoyl-sn-glycerol 3-phosphate (15-methyl-hexadecanoyl, iso-C17) in the cytosol. isoheptadecanoyl-1-acylglycerol-3-phosphate O-acyltransferase (EC 2.3.1.51), no gene assigned.
- CTP + proton + 1,2-diisoheptadecanoyl-sn-glycerol 3-phosphate (15-methyl-hexadecanoyl, iso-C17) -> CDP-1,2-diisoheptadecanoylglycerol (15-methyl-hexadecanoyl, iso-C17) + Diphosphate in the cytosol. isoheptadecanoyl-phosphatidate cytidylyltransferase (EC 2.7.7.41), encoded by HMPREF3232_RS00565.
- CDP-1,2-diisoheptadecanoylglycerol (15-methyl-hexadecanoyl, iso-C17) + Glycerol 3-phosphate -> CMP + proton + Phosphatidylglycerophosphate (15-methyl-hexadecanoyl, iso-C17) in the cytosol. isoheptadecanoyl-CDPdiacylglycerolsn-glycerol-3-phosphate 3-phosphatidyltransferase (EC 2.7.8.5), encoded by HMPREF3232_RS00510 or HMPREF3232_RS00350.
- Water + Phosphatidylglycerophosphate (15-methyl-hexadecanoyl, iso-C17) -> Phosphatidylglycerol (15-methyl-hexadecanoyl, iso-C17) + hydrogenphosphate in the cytosol. isoheptadecanoyl-Phosphatidylglycerophosphate phosphohydrolase (EC 3.1.3.27), no gene assigned.
- 2 Phosphatidylglycerol (15-methyl-hexadecanoyl, iso-C17) <-> cardiolipin (15-methyl-hexadecanoyl, iso-C17) + Glycerol in the cytosol. isoheptadecanoyl-cardiolipin synthase (EC 2.7.8.-), no gene assigned.
- 2 Phosphatidylglycerol (dioctadecanoyl, n-C18:0) <-> cardiolipin (tetraoctadecanoyl, n-C18:0) + Glycerol in the cytosol. stearoyl-cardiolipin synthase (EC 2.7.8.-), no gene assigned.
- 2 Phosphatidylglycerol (14-methyl-hexadecanoyl, anteiso-C17) <-> cardiolipin (14-methyl-hexadecanoyl, anteiso-C17) + Glycerol in the cytosol. anteisoheptadecanoyl-cardiolipin synthase (EC 2.7.8.-), no gene assigned.
- CDP-1,2-diisoheptadecanoylglycerol (15-methyl-hexadecanoyl, iso-C17) + L-serine -> CMP + proton + Phosphatidylserine (15-methyl-hexadecanoyl, iso-C17) in the cytosol. isoheptadecanoyl-CDPdiacylglycerol-serine O-phosphatidyltransferase (EC 2.7.8.8), no gene assigned.
- proton + Phosphatidylserine (15-methyl-hexadecanoyl, iso-C17) -> Carbon dioxide + Phosphatidylethanolamine (15-methyl-hexadecanoyl, iso-C17) in the cytosol. isoheptadecanoyl-phosphatidylserine decarboxylase (EC 4.1.1.65), no gene assigned.
- Glycerol 3-phosphate + fa11coa, Iso-C17:0 CoA Isoheptadecanoyl-CoA -> 1-isoheptadecanoyl-sn-glycerol 3-phosphate (15-methyl-hexadecanoyl, iso-C17) + Coenzyme A in the cytosol. isoheptadecanoyl-glycerol-3-phosphate O-acyltransferase (EC 2.3.1.15), encoded by HMPREF3232_RS01840 and HMPREF3232_RS01455.
- 1-anteisoheptadecanoyl-sn-glycerol 3-phosphate (14-methyl-hexadecanoyl, anteiso-C17) + fa12coa,Anteiso-C17:0 CoA Anteisoheptadecanoyl-CoA -> Coenzyme A + 1,2-dianteisoheptadecanoyl-sn-glycerol 3-phosphate (14-methyl-hexadecanoyl, anteiso-C17) in the cytosol. anteisoheptadecanoyl-1-acylglycerol-3-phosphate O-acyltransferase (EC 2.3.1.51), no gene assigned.
- CTP + proton + 1,2-dianteisoheptadecanoyl-sn-glycerol 3-phosphate (14-methyl-hexadecanoyl, anteiso-C17) -> CDP-1,2-dianteisoheptadecanoylglycerol (14-methyl-hexadecanoyl, anteiso-C17) + Diphosphate in the cytosol. anteisoheptadecanoyl-phosphatidate cytidylyltransferase (EC 2.7.7.41), encoded by HMPREF3232_RS00565.
- CDP-1,2-dianteisoheptadecanoylglycerol (14-methyl-hexadecanoyl, anteiso-C17) + Glycerol 3-phosphate -> CMP + proton + Phosphatidylglycerophosphate (14-methyl-hexadecanoyl, anteiso-C17) in the cytosol. anteisoheptadecanoyl-CDPdiacylglycerolsn-glycerol-3-phosphate 3-phosphatidyltransferase (EC 2.7.8.5), encoded by HMPREF3232_RS00510 or HMPREF3232_RS00350.
- Water + Phosphatidylglycerophosphate (14-methyl-hexadecanoyl, anteiso-C17) -> Phosphatidylglycerol (14-methyl-hexadecanoyl, anteiso-C17) + hydrogenphosphate in the cytosol. anteisoheptadecanoyl-Phosphatidylglycerophosphate phosphohydrolase (EC 3.1.3.27), no gene assigned.
- CDP-1,2-dianteisoheptadecanoylglycerol (14-methyl-hexadecanoyl, anteiso-C17) + L-serine -> CMP + proton + Phosphatidylserine (14-methyl-hexadecanoyl, anteiso-C17) in the cytosol. anteisoheptadecanoyl-CDPdiacylglycerol-serine O-phosphatidyltransferase (EC 2.7.8.8), no gene assigned.
- proton + Phosphatidylserine (14-methyl-hexadecanoyl, anteiso-C17) -> Carbon dioxide + Phosphatidylethanolamine (14-methyl-hexadecanoyl, anteiso-C17) in the cytosol. anteisoheptadecanoyl-phosphatidylserine decarboxylase (EC 4.1.1.65), no gene assigned.
- fa12coa,Anteiso-C17:0 CoA Anteisoheptadecanoyl-CoA + Glycerol 3-phosphate -> 1-anteisoheptadecanoyl-sn-glycerol 3-phosphate (14-methyl-hexadecanoyl, anteiso-C17) + Coenzyme A in the cytosol. anteisoheptadecanoyl-glycerol-3-phosphate O-acyltransferase (EC 2.3.1.15), encoded by HMPREF3232_RS01455 and HMPREF3232_RS01840.
- 1,2-Diacyl-sn-glycerol (didodecanoyl, n-C12:0) + ATP -> ADP + proton + 1,2-didodecanoyl-sn-glycerol 3-phosphate in the cytosol. diacylglycerol kinase (n-C12:0) (EC 2.7.1.107), encoded by HMPREF3232_RS00295.
- CTP + proton + 1,2-didodecanoyl-sn-glycerol 3-phosphate -> CDP-1,2-didodecanoylglycerol + Diphosphate in the cytosol. CDP-diacylglycerol synthetase (n-C12:0) (EC 2.7.7.41), encoded by HMPREF3232_RS00565.
- CDP-1,2-didodecanoylglycerol + Glycerol 3-phosphate -> CMP + proton + Phosphatidylglycerophosphate (didodecanoyl, n-C12:0) in the cytosol. Phosphatidylglycerol synthase (n-C12:0) (EC 2.7.8.5), encoded by HMPREF3232_RS00510 or HMPREF3232_RS00350.
- 1,2-Diacyl-sn-glycerol (ditetradecanoyl, n-C14:0) + ATP -> ADP + proton + 1,2-ditetradecanoyl-sn-glycerol 3-phosphate in the cytosol. diacylglycerol kinase (n-C14:0) (EC 2.7.1.107), encoded by HMPREF3232_RS00295.
- CTP + proton + 1,2-ditetradecanoyl-sn-glycerol 3-phosphate -> CDP-1,2-ditetradecanoylglycerol + Diphosphate in the cytosol. CDP-diacylglycerol synthetase (n-C14:0) (EC 2.7.7.41), encoded by HMPREF3232_RS00565.
- CDP-1,2-ditetradecanoylglycerol + Glycerol 3-phosphate -> CMP + proton + Phosphatidylglycerophosphate (ditetradecanoyl, n-C14:0) in the cytosol. Phosphatidylglycerol synthase (n-C14:0) (EC 2.7.8.5), encoded by HMPREF3232_RS00350 or HMPREF3232_RS00510.
- 1,2-Diacyl-sn-glycerol (ditetradec-7-enoyl, n-C14:1) + ATP -> ADP + proton + 1,2-ditetradec-7-enoyl-sn-glycerol 3-phosphate in the cytosol. diacylglycerol kinase (n-C14:1) (EC 2.7.1.107), encoded by HMPREF3232_RS00295.
- CTP + proton + 1,2-ditetradec-7-enoyl-sn-glycerol 3-phosphate -> CDP-1,2-ditetradec-7-enoylglycerol + Diphosphate in the cytosol. CDP-diacylglycerol synthetase (n-C14:1) (EC 2.7.7.41), encoded by HMPREF3232_RS00565.
- CDP-1,2-ditetradec-7-enoylglycerol + Glycerol 3-phosphate -> CMP + proton + Phosphatidylglycerophosphate (ditetradec-7-enoyl, n-C14:1) in the cytosol. Phosphatidylglycerol synthase (n-C14:1) (EC 2.7.8.5), encoded by HMPREF3232_RS00350 or HMPREF3232_RS00510.
- 1,2-Diacyl-sn-glycerol (dihexadecanoyl, n-C16:0) + ATP -> ADP + proton + 1,2-dihexadecanoyl-sn-glycerol 3-phosphate in the cytosol. diacylglycerol kinase (n-C16:0) (EC 2.7.1.107), encoded by HMPREF3232_RS00295.
- CTP + proton + 1,2-dihexadecanoyl-sn-glycerol 3-phosphate -> CDP-1,2-dihexadecanoylglycerol + Diphosphate in the cytosol. CDP-diacylglycerol synthetase (n-C16:0) (EC 2.7.7.41), encoded by HMPREF3232_RS00565.
- CDP-1,2-dihexadecanoylglycerol + Glycerol 3-phosphate -> CMP + proton + Phosphatidylglycerophosphate (dihexadecanoyl, n-C16:0) in the cytosol. Phosphatidylglycerol synthase (n-C16:0) (EC 2.7.8.5), encoded by HMPREF3232_RS00510 or HMPREF3232_RS00350.
- 1,2-Diacyl-sn-glycerol (dihexadec-9-enoyl, n-C16:1) + ATP -> ADP + proton + 1,2-dihexadec-9-enoyl-sn-glycerol 3-phosphate in the cytosol. diacylglycerol kinase (n-C16:1) (EC 2.7.1.107), encoded by HMPREF3232_RS00295.
- CTP + proton + 1,2-dihexadec-9-enoyl-sn-glycerol 3-phosphate -> CDP-1,2-dihexadec-9-enoylglycerol + Diphosphate in the cytosol. CDP-diacylglycerol synthetase (n-C16:1) (EC 2.7.7.41), encoded by HMPREF3232_RS00565.
- CDP-1,2-dihexadec-9-enoylglycerol + Glycerol 3-phosphate -> CMP + proton + Phosphatidylglycerophosphate (dihexadec-9-enoyl, n-C16:1) in the cytosol. Phosphatidylglycerol synthase (n-C16:1) (EC 2.7.8.5), encoded by HMPREF3232_RS00510 or HMPREF3232_RS00350.
- 1,2-Diacyl-sn-glycerol (dioctadecanoyl, n-C18:0) + ATP -> ADP + proton + 1,2-dioctadecanoyl-sn-glycerol 3-phosphate in the cytosol. diacylglycerol kinase (n-C18:0) (EC 2.7.1.107), encoded by HMPREF3232_RS00295.
- CTP + proton + 1,2-dioctadecanoyl-sn-glycerol 3-phosphate -> CDP-1,2-dioctadecanoylglycerol + Diphosphate in the cytosol. CDP-diacylglycerol synthetase (n-C18:0) (EC 2.7.7.41), encoded by HMPREF3232_RS00565.
- CDP-1,2-dioctadecanoylglycerol + Glycerol 3-phosphate -> CMP + proton + Phosphatidylglycerophosphate (dioctadecanoyl, n-C18:0) in the cytosol. Phosphatidylglycerol synthase (n-C18:0) (EC 2.7.8.5), encoded by HMPREF3232_RS00510 or HMPREF3232_RS00350.
- Water + Phosphatidylglycerophosphate (dioctadecanoyl, n-C18:0) -> Phosphatidylglycerol (dioctadecanoyl, n-C18:0) + hydrogenphosphate in the cytosol. phosphatidylglycerol phosphate phosphatase (n-C18:0) (EC 3.1.3.27), no gene assigned.
- CDP-1,2-dioctadecanoylglycerol + L-serine -> CMP + proton + phosphatidylserine (dioctadecanoyl, n-C18:0) in the cytosol. Phosphatidylserine syntase (n-C18:0) (EC 2.7.8.8), no gene assigned.
- proton + phosphatidylserine (dioctadecanoyl, n-C18:0) -> Carbon dioxide + phosphatidylethanolamine (dioctadecanoyl, n-C18:0) in the cytosol. Phosphatidylserine decarboxylase (n-C18:0) (EC 4.1.1.65), no gene assigned.
- 1,2-Diacyl-sn-glycerol (dioctadec-11-enoyl, n-C18:1) + ATP -> ADP + proton + 1,2-dioctadec-11-enoyl-sn-glycerol 3-phosphate in the cytosol. diacylglycerol kinase (n-C18:1) (EC 2.7.1.107), encoded by HMPREF3232_RS00295.
- CTP + proton + 1,2-dioctadec-11-enoyl-sn-glycerol 3-phosphate -> CDP-1,2-dioctadec-11-enoylglycerol + Diphosphate in the cytosol. CDP-diacylglycerol synthetase (n-C18:1) (EC 2.7.7.41), encoded by HMPREF3232_RS00565.
- CDP-1,2-dioctadec-11-enoylglycerol + Glycerol 3-phosphate -> CMP + proton + Phosphatidylglycerophosphate (dioctadec-11-enoyl, n-C18:1) in the cytosol. Phosphatidylglycerol synthase (n-C18:1) (EC 2.7.8.5), encoded by HMPREF3232_RS00350 or HMPREF3232_RS00510.
- Dodecanoyl-ACP (n-C12:0ACP) + Glycerol 3-phosphate -> 1-acyl-sn-glycerol 3-phosphate(2-) + acyl carrier protein in the cytosol. glycerol-3-phosphate acyltransferase (C12:0) (EC 2.3.1.15), encoded by HMPREF3232_RS01840 and HMPREF3232_RS01455.
- Glycerol 3-phosphate + Myristoyl-ACP (n-C14:0ACP) -> 1-tetradecanoyl-sn-glycerol 3-phosphate + acyl carrier protein in the cytosol. glycerol-3-phosphate acyltransferase (C14:0) (EC 2.3.1.15), encoded by HMPREF3232_RS01840 and HMPREF3232_RS01455.
- Glycerol 3-phosphate + cis-tetradec-7-enoyl-[acyl-carrier protein] (n-C14:1) -> 1-tetradec-7-enoyl-sn-glycerol 3-phosphate + acyl carrier protein in the cytosol. glycerol-3-phosphate acyltransferase (C14:1) (EC 2.3.1.15), encoded by HMPREF3232_RS01455 and HMPREF3232_RS01840.
- Glycerol 3-phosphate + Palmitoyl-ACP (n-C16:0ACP) -> 1-hexadecanoyl-sn-glycerol 3-phosphate + acyl carrier protein in the cytosol. glycerol-3-phosphate acyltransferase (C16:0) (EC 2.3.1.15), encoded by HMPREF3232_RS01840 and HMPREF3232_RS01455.
- Glycerol 3-phosphate + cis-hexadec-9-enoyl-[acyl-carrier protein] (n-C16:1) -> 1-hexadec-9-enoyl-sn-glycerol 3-phosphate + acyl carrier protein in the cytosol. glycerol-3-phosphate acyltransferase (C16:1) (EC 2.3.1.15), encoded by HMPREF3232_RS01455 and HMPREF3232_RS01840.
- Glycerol 3-phosphate + Octadecanoyl-ACP (n-C18:0ACP) -> 1-octadecanoyl-sn-glycerol 3-phosphate + acyl carrier protein in the cytosol. glycerol-3-phosphate acyltransferase (C18:0) (EC 2.3.1.15), encoded by HMPREF3232_RS01455 and HMPREF3232_RS01840.
- 1-octadecanoyl-sn-glycerol 3-phosphate + Stearoyl-CoA (n-C18:0CoA) -> Coenzyme A + 1,2-dioctadecanoyl-sn-glycerol 3-phosphate in the cytosol. stearoyl-1-acylglycerol-3-phosphate O-acyltransferase (EC 2.3.1.51), no gene assigned.
- Glycerol 3-phosphate + cis-octadec-11-enoyl-[acyl-carrier protein] (n-C18:1) -> 1-octadec-11-enoyl-sn-glycerol 3-phosphate + acyl carrier protein in the cytosol. glycerol-3-phosphate acyltransferase (C18:1) (EC 2.3.1.15), encoded by HMPREF3232_RS01455 and HMPREF3232_RS01840.
- fa4coa,Anteiso-C15:0 CoA Anteisopentadecanoyl-CoA + Glycerol 3-phosphate + proton -> 1-anteisopentadecanoyl-sn-glycerol 3-phosphate (12-methyl-tetradecanoyl, anteiso-C15) + Coenzyme A in the cytosol. anteisopentadecanoyl-glycerol-3-phosphate O-acyltransferase (EC 2.3.1.15), encoded by HMPREF3232_RS01840 and HMPREF3232_RS01455.
- Glycerol 3-phosphate + proton + fa1coa,Iso-C14:0 CoA Isotetradecanoyl-CoA -> 1-isotetradecanoyl-sn-glycerol 3-phosphate (12-methyl-tridecanoyl, iso-C14) + Coenzyme A in the cytosol. isotetradecanoyl-glycerol-3-phosphate O-acyltransferase (EC 2.3.1.15), encoded by HMPREF3232_RS01455 and HMPREF3232_RS01840.
- Glycerol 3-phosphate + proton + fa3coa,Iso-C15:0 CoA Isopentadecanoyl-CoA -> 1-isopentadecanoyl-sn-glycerol 3-phosphate (13-methyl-tetradecanoyl, iso-C15) + Coenzyme A in the cytosol. isopentadecanoyl-glycerol-3-phosphate O-acyltransferase (EC 2.3.1.15), encoded by HMPREF3232_RS01455 and HMPREF3232_RS01840.
- Glycerol 3-phosphate + proton + fa6coa,Iso-C16:0 CoA Isohexadecanoyl-CoA -> 1-isohexadecanoyl-sn-glycerol 3-phosphate (14-methyl-pentadecanoyl, iso-C16) + Coenzyme A in the cytosol. isohexadecanoyl-glycerol-3-phosphate O-acyltransferase (EC 2.3.1.15), encoded by HMPREF3232_RS01455 and HMPREF3232_RS01840.
- CTP + Glycerol 3-phosphate + proton -> CDPglycerol + Diphosphate in the cytosol. glycerol-3-phosphate cytidylyltransferase (EC 2.7.7.39), no gene assigned.
- Glycerol 3-phosphate + Nicotinamide adenine dinucleotide <-> Dihydroxyacetone phosphate + proton + Nicotinamide adenine dinucleotide - reduced in the cytosol. Glycerol-3-Phosphate Dehydrogenase (NAD) (EC 1.1.1.94), encoded by HMPREF3232_RS01450.
- Glycerol 3-phosphate + Nicotinamide adenine dinucleotide phosphate -> Dihydroxyacetone phosphate + proton + Nicotinamide adenine dinucleotide phosphate - reduced in the cytosol. glycerol-3-phosphate dehydrogenase (NADP) (EC 1.1.1.94), encoded by HMPREF3232_RS01450.
- 1,2-Dianteisoheptadecanoyl-sn-glycerol + ATP -> ADP + proton + 1,2-dianteisoheptadecanoyl-sn-glycerol 3-phosphate (14-methyl-hexadecanoyl, anteiso-C17) in the cytosol. anteisoheptadecanoyl-Diacylglycerol kinase (EC 2.7.1.107), encoded by HMPREF3232_RS00295.
- 1,2-Dianteisopentadecanoyl-sn-glycerol + ATP -> ADP + proton + 1,2-dianteisopentadecanoyl-sn-glycerol 3-phosphate (12-methyl-tetradecanoyl, anteiso-C15) in the cytosol. anteisopentadecanoyl-Diacylglycerol kinase (EC 2.7.1.107), encoded by HMPREF3232_RS00295.
- CTP + proton + 1,2-dianteisopentadecanoyl-sn-glycerol 3-phosphate (12-methyl-tetradecanoyl, anteiso-C15) -> CDP-1,2-dianteisopentadecanoylglycerol (12-methyl-tetradecanoyl, anteiso-C15) + Diphosphate in the cytosol. anteisopentadecanoyl-phosphatidate cytidylyltransferase (EC 2.7.7.41), encoded by HMPREF3232_RS00565.
- CDP-1,2-dianteisopentadecanoylglycerol (12-methyl-tetradecanoyl, anteiso-C15) + Glycerol 3-phosphate -> CMP + proton + Phosphatidylglycerophosphate (12-methyl-tetradecanoyl, anteiso-C15) in the cytosol. anteisopentadecanoyl-CDPdiacylglycerolsn-glycerol-3-phosphate 3-phosphatidyltransferase (EC 2.7.8.5), encoded by HMPREF3232_RS00510 or HMPREF3232_RS00350.
- 1,2-Diisoheptadecanoyl-sn-glycerol + ATP -> ADP + proton + 1,2-diisoheptadecanoyl-sn-glycerol 3-phosphate (15-methyl-hexadecanoyl, iso-C17) in the cytosol. isoheptadecanoyl-Diacylglycerol kinase (EC 2.7.1.107), encoded by HMPREF3232_RS00295.
- 1,2-Diisohexadecanoyl-sn-glycerol + ATP -> ADP + proton + 1,2-diisohexadecanoyl-sn-glycerol 3-phosphate (14-methyl-pentadecanoyl, iso-C16) in the cytosol. isohexadecanoyl-Diacylglycerol kinase (EC 2.7.1.107), encoded by HMPREF3232_RS00295.
- CTP + proton + 1,2-diisohexadecanoyl-sn-glycerol 3-phosphate (14-methyl-pentadecanoyl, iso-C16) -> CDP-1,2-diisohexadecanoylglycerol (14-methyl-pentadecanoyl, iso-C16) + Diphosphate in the cytosol. isohexadecanoyl-phosphatidate cytidylyltransferase (EC 2.7.7.41), encoded by HMPREF3232_RS00565.
- CDP-1,2-diisohexadecanoylglycerol (14-methyl-pentadecanoyl, iso-C16) + Glycerol 3-phosphate -> CMP + proton + Phosphatidylglycerophosphate (14-methylpentadecanoyl, iso-C16) in the cytosol. isohexadecanoyl-CDPdiacylglycerolsn-glycerol-3-phosphate 3-phosphatidyltransferase (EC 2.7.8.5), encoded by HMPREF3232_RS00350 or HMPREF3232_RS00510.
- 1,2-Diisopentadecanoyl-sn-glycerol + ATP -> ADP + proton + 1,2-diisopentadecanoyl-sn-glycerol 3-phosphate (13-methyl-tetradecanoyl, iso-C15) in the cytosol. isopentadecanoyl-Diacylglycerol kinase (EC 2.7.1.107), encoded by HMPREF3232_RS00295.
- CTP + proton + 1,2-diisopentadecanoyl-sn-glycerol 3-phosphate (13-methyl-tetradecanoyl, iso-C15) -> CDP-1,2-diisopentadecanoylglycerol (13-methyl-tetradecanoyl, iso-C15) + Diphosphate in the cytosol. isopentadecanoyl-phosphatidate cytidylyltransferase (EC 2.7.7.41), encoded by HMPREF3232_RS00565.
- CDP-1,2-diisopentadecanoylglycerol (13-methyl-tetradecanoyl, iso-C15) + Glycerol 3-phosphate -> CMP + proton + Phosphatidylglycerophosphate (13-methyltetradecanoyl, iso-C15) in the cytosol. isopentadecanoyl-CDPdiacylglycerolsn-glycerol-3-phosphate 3-phosphatidyltransferase (EC 2.7.8.5), encoded by HMPREF3232_RS00510 or HMPREF3232_RS00350.
- 1,2-Diisotetradecanoyl-sn-glycerol + ATP -> ADP + proton + 1,2-diisotetradecanoyl-sn-glycerol 3-phosphate (12-methyl-tridecanoyl, iso-C14) in the cytosol. isotetradecanoyl-Diacylglycerol kinase (EC 2.7.1.107), encoded by HMPREF3232_RS00295.
- CTP + proton + 1,2-diisotetradecanoyl-sn-glycerol 3-phosphate (12-methyl-tridecanoyl, iso-C14) -> CDP-1,2-diisotetradecanoylglycerol (12-methyl-tridecanoyl, iso-C14) + Diphosphate in the cytosol. isotetradecanoyl-phosphatidate cytidylyltransferase (EC 2.7.7.41), encoded by HMPREF3232_RS00565.
- CDP-1,2-diisotetradecanoylglycerol (12-methyl-tridecanoyl, iso-C14) + Glycerol 3-phosphate -> CMP + proton + Phosphatidylglycerophosphate (12-methyltridecanoyl, iso-C14) in the cytosol. isotetradecanoyl-CDPdiacylglycerolsn-glycerol-3-phosphate 3-phosphatidyltransferase (EC 2.7.8.5), encoded by HMPREF3232_RS00350 or HMPREF3232_RS00510.
- Acetoacetyl-ACP + Carbon dioxide + Coenzyme A -> Acetyl-CoA + proton + Malonyl-[acyl-carrier protein] in the cytosol. Malonyl-ACP synthase, no gene assigned.

Genes: HMPREF3232_RS00295, HMPREF3232_RS00565, HMPREF3232_RS01840, HMPREF3232_RS01455, HMPREF3232_RS01450, HMPREF3232_RS00510, HMPREF3232_RS00350